Organism: Oryza sativa Kitaake
Source: MapMan bin assignment (PLAZA 5.0)

Genes assigned to this bin (6):
OsKitaake02g280900, OsKitaake03g171500, OsKitaake03g198400, OsKitaake05g095900, OsKitaake06g243000, OsKitaake12g063800

MapMan bin: RNA processing > RNA modification > pseudouridylation > tRNA pseudouridine synthase (TruA)
Identifier: 16.5.3.1
Parent bin: RNA processing > RNA modification > pseudouridylation
